# Septin8
Organism: Rattus norvegicus (translated from human by orthology)
Identifier: A0A0G2K7G7

Regulation collected from pathway and interaction resources:
1. Mapkapk5 acts on Septin8 [PhosphoSite, RLIMS-P, iPTMnet; PMID 22649572]
2. Binding partners, no direction known: A0A8I6A7I8 [HINT, IntAct, SPIKE; PMID 17353931, 32910969, 33961781, 35271311, 17145710]; Cdk14 [HPRD, Lit-BM-17; PMID 12098780]; Septin5 [BioGRID, HINT, HPRD, IntAct, Lit-BM-17, SPIKE; PMID 12909369, 12023038, 15214843, 16767699, 35271311, 15116257, 17145710]